N(7)-methylguanine-tRNA biosynthesis in Leucobacter insecticola

Class: tRNA modification. Proteins placed by automatic annotation (unreviewed entries).

Member: tRNA (guanine(46)-N(7))-methyltransferase (EC 2.1.1.33). Genes: trmB (G7067_12810, A0A6G8FME5)
  guanosine(46) in tRNA + S-adenosyl-L-methionine = N(7)-methylguanosine(46) in tRNA + S-adenosyl-L-homocysteine [RHEA:42708]
